CDP-diacylglycerol biosynthesis in Planotetraspora silvatica

Class: Phospholipid metabolism. Proteins placed by automatic annotation (unreviewed entries).

Sub-pathway: CDP-diacylglycerol from sn-glycerol 3-phosphate
Step 3 of 3: phosphatidate cytidylyltransferase (EC 2.7.7.41). Genes: Psi02_22390 (A0A8J3XM28)
  a 1,2-diacyl-sn-glycero-3-phosphate + CTP + H(+) = a CDP-1,2-diacyl-sn-glycerol + diphosphate [RHEA:16229]
